A KEGG organism pathway
Organism: Neofusicoccum parvum (Eukaryotes > Fungi > Ascomycetes > Dothideomycetes)
The steps and any description are KEGG's general ones. This genome's genes are matched to them by orthology.

[Genes]
* UCRNP2_6024: putative casein kinase ii beta subunit protein [K03115]
* UCRNP2_7770: putative casein kinase ii beta subunit ckb1 protein [K03115]
* UCRNP2_5304: putative casein kinase ii subunit alpha protein [K03097; EC 2.7.11.1]
* UCRNP2_5149: putative pre-rrna processing protein utp22 protein [K14544]
* UCRNP2_7327: putative meiotic recombination protein dmc1 protein [K14545]
* UCRNP2_3997: putative u3 small nucleolar rna-associated protein 5 protein [K14546]
* UCRNP2_8650: putative small nucleolar ribonucleoprotein complex protein [K14548]
* UCRNP2_101: putative small nucleolar ribonucleoprotein complex subunit protein [K14549]
* UCRNP2_3649: putative u3 small nucleolar rna-associated protein 10 protein [K14550]
* UCRNP2_5246: putative wd domain protein [K14552]
* UCRNP2_9207: putative small nucleolar ribonucleoprotein complex protein [K14553]
* UCRNP2_3361: putative wd repeat containing protein 36 protein [K14554]
* UCRNP2_5229: putative small nucleolar ribonucleoprotein complex subunit protein [K14555]
* UCRNP2_1821: putative wd domain-containing protein [K14556]
* UCRNP2_254: putative rrna processing protein utp6 protein [K14557]
* UCRNP2_204: putative periodic tryptophan protein 2 protein [K14558]
* UCRNP2_5334: putative u3 small nucleolar ribonucleoprotein mpp10 protein [K14559]
* UCRNP2_9202: putative u3 small nucleolar ribonucleoprotein imp3 protein [K14560]
* UCRNP2_6477: putative u3 small nucleolar ribonucleoprotein imp4 protein [K14561]
* UCRNP2_8312: putative rrna 2 -o-methyltransferase fibrillarin protein [K14563; EC 2.1.1.-]
* UCRNP2_7339: putative pre-rrna processing nucleolar protein [K14564]
* UCRNP2_5456: putative nucleolar protein nop58 protein [K14565]
* UCRNP2_4477: putative nhp2 non-histone chromosome protein 2-like 1 protein [K12845]
* UCRNP2_9048: putative snrnp and snornp protein [K12845]
* UCRNP2_5526: putative centromere microtubule binding protein cbf5 protein [K11131; EC 5.4.99.-]
* UCRNP2_8924: putative h aca ribonucleoprotein complex subunit 2 protein [K11129]
* UCRNP2_3922: putative rrna-processing protein fcf1 protein [K14566]
* UCRNP2_3079: putative small nucleolar ribonucleoprotein complex subunit utp14 protein [K14567]
* UCRNP2_8037: putative nucleolar rnase protein [K03685; EC 3.1.26.3]
* UCRNP2_5075: putative rna processing protein [K14568; EC 2.1.1.260]
* UCRNP2_9671: putative ribosome biogenesis protein [K14569]
* UCRNP2_2: putative nucleolar atpase protein [K14521; EC 2.3.1.-]
* UCRNP2_4524: putative rna-3 -phosphate cyclase family protein [K11108]
* UCRNP2_8724: putative ribonuclease p complex subunit pop4 protein [K03538; EC 3.1.26.5]
* UCRNP2_9732: putative rpp14 pop5 family protein [K03537; EC 3.1.26.5]
* UCRNP2_9239: putative ribonuclease p mrp subunit pop7 protein [K14526; EC 3.1.26.5]
* UCRNP2_5305: putative ribonuclease p complex subunit protein [K03539; EC 3.1.26.5]
* UCRNP2_5291: putative exonuclease protein [K14570; EC 3.1.-.-]
* UCRNP2_4610: putative rna exonuclease rex2 protein [K13288; EC 3.1.-.-]
* UCRNP2_1975: putative 5 -3 exoribonuclease protein [K12618; EC 3.1.13.-]
* UCRNP2_3228: putative 5 - protein [K12619; EC 3.1.13.-]
* UCRNP2_1601: putative nucleolar gtp-binding protein [K06943]
* UCRNP2_4174: putative nucleolar gtp-binding protein 2 protein [K14537]
* UCRNP2_1203: putative nuclear gtp-binding protein nug1 protein [K14538]
* UCRNP2_1947: putative aaa family atpase 60s ribosome export protein [K14571]
* UCRNP2_6893: putative midasin protein [K14572]
* UCRNP2_6894: putative midasin protein [K14572]
* UCRNP2_4995: putative ribosome biogenesis protein [K14573]
* UCRNP2_2003: putative proteasome maturation ans ribosome synthesis protein [K11883]
* UCRNP2_9284: putative casein kinase i isoform delta protein [K14758; EC 2.7.11.1]
* UCRNP2_9640: putative gtp-binding nuclear protein gsp1 ran protein [K07936]
* UCRNP2_3121: putative exportin protein [K14290]
* UCRNP2_232: putative nonsense-mediated mrna decay protein 3 protein [K07562]
* UCRNP2_2988: putative mrna export factor mex67 protein [K14284]
* UCRNP2_8069: putative nuclear transport factor 2 domain-containing protein [K14285]
* UCRNP2_702: putative eukaryotic translation initiation factor 6 protein [K03264]
* UCRNP2_8338: putative upf0023 family protein [K14574]
* UCRNP2_7369: putative ribosome biogenesis protein [K14536; EC 3.6.5.-]
* UCRNP2_2503: putative ribosome biogenesis gtpase lsg1 protein [K14539; EC 3.6.1.-]
* UCRNP2_7151: putative aaa family atpase protein [K14575]
* UCRNP2_6766: putative pos9-activating factor fap7 protein [K18532; EC 2.7.4.3]
* UCRNP2_3759: putative extragenic suppressor of the bimd6 mutation protein [K07178; EC 2.7.11.1]
* UCRNP2_9723: putative serine threonine-protein kinase rio2 protein [K07179; EC 2.7.11.1]

This pathway is Ribosome biogenesis in eukaryotes - Neofusicoccum parvum.
KEGG pathway npa03008
Class: Genetic Information Processing > Translation
